Purine biosynthesis in Nostoc punctiforme PCC 73102 ATCC 29133

Genome GCF_000020025.1 (Cyanobacteriota); 18 of 20 orthologous groups present.

- PurF, Glutamine phosphoribosylpyrophosphate amidotransferase (COG0034; EC 2.4.2.14): NPUN_RS04475 (WP_012407640.1, 499 aa)
  5-phospho-beta-D-ribosylamine + L-glutamate + diphosphate = 5-phospho-alpha-D-ribose 1-diphosphate + L-glutamine + H2O
- PurD, Phosphoribosylamine-glycine ligase (COG0151; EC 6.3.4.13): NPUN_RS12235 (WP_012408993.1, 427 aa)
  5-phospho-beta-D-ribosylamine + glycine + ATP = N(1)-(5-phospho-beta-D-ribosyl)glycinamide + ADP + phosphate + H(+)
- PurN, Folate-dependent phosphoribosylglycinamide formyltransferase (COG0299; EC 2.1.2.2): NPUN_RS16585 (WP_012409693.1, 217 aa)
  N(1)-(5-phospho-beta-D-ribosyl)glycinamide + (6R)-10-formyltetrahydrofolate = N(2)-formyl-N(1)-(5-phospho-beta-D-ribosyl)glycinamide + (6S)-5,6,7,8-tetrahydrofolate + H(+)
- PurT, Formate-dependent phosphoribosylglycinamide formyltransferase (COG0027; EC 2.1.2.-): NPUN_RS14290 (WP_012409334.1, 387 aa)
- PurU, Formyltetrahydrofolate hydrolase (COG0788; EC 3.5.1.10): NPUN_RS02825 (WP_041565151.1, 284 aa)
  (6R)-10-formyltetrahydrofolate + H2O = (6S)-5,6,7,8-tetrahydrofolate + formate + H(+)
- PurL1, Phosphoribosylformylglycinamidine (FGAM) synthase, synthetase domain (COG0046; EC 6.3.5.3): NPUN_RS04470 (WP_012407639.1, 788 aa)
  N(2)-formyl-N(1)-(5-phospho-beta-D-ribosyl)glycinamide + L-glutamine + ATP + H2O = 2-formamido-N(1)-(5-O-phospho-beta-D-ribosyl)acetamidine + L-glutamate + ADP + phosphate + H(+)
- PurL2, Phosphoribosylformylglycinamidine (FGAM) synthase, glutamine amidotransferase domain (COG0047; EC 6.3.5.3): NPUN_RS33500 (WP_012412777.1, 224 aa)
  N(2)-formyl-N(1)-(5-phospho-beta-D-ribosyl)glycinamide + L-glutamine + ATP + H2O = 2-formamido-N(1)-(5-O-phospho-beta-D-ribosyl)acetamidine + L-glutamate + ADP + phosphate + H(+)
- PurS, Phosphoribosylformylglycinamidine (FGAM) synthase, PurS subunit (COG1828; EC 6.3.5.3): NPUN_RS33495 (WP_012412776.1, 92 aa)
  N(2)-formyl-N(1)-(5-phospho-beta-D-ribosyl)glycinamide + L-glutamine + ATP + H2O = 2-formamido-N(1)-(5-O-phospho-beta-D-ribosyl)acetamidine + L-glutamate + ADP + phosphate + H(+)
- PurM, Phosphoribosylaminoimidazole (AIR) synthetase (COG0150; EC 6.3.3.1): NPUN_RS43790 (WP_234711020.1, 213 aa)
  2-formamido-N(1)-(5-O-phospho-beta-D-ribosyl)acetamidine + ATP = 5-amino-1-(5-phospho-beta-D-ribosyl)imidazole + ADP + phosphate + H(+)
- PurK, Phosphoribosylaminoimidazole carboxylase (NCAIR synthetase) (COG0026; EC 6.3.4.18): NPUN_RS20550 (WP_012410417.1, 384 aa)
  5-amino-1-(5-phospho-beta-D-ribosyl)imidazole + hydrogencarbonate + ATP = 5-carboxyamino-1-(5-phospho-D-ribosyl)imidazole + ADP + phosphate + 2 H(+)
- PurE, Phosphoribosylcarboxyaminoimidazole (NCAIR) mutase (COG0041; EC 5.4.99.18): NPUN_RS26660 (WP_012411544.1, 172 aa)
  5-carboxyamino-1-(5-phospho-D-ribosyl)imidazole + H(+) = 5-amino-1-(5-phospho-D-ribosyl)imidazole-4-carboxylate
- PurC, Phosphoribosylaminoimidazole-succinocarboxamide (SAICAR) synthase (COG0152; EC 6.3.2.6): NPUN_RS14915 (WP_012409449.1, 245 aa)
  5-amino-1-(5-phospho-D-ribosyl)imidazole-4-carboxylate + L-aspartate + ATP = (2S)-2-[5-amino-1-(5-phospho-beta-D-ribosyl)imidazole-4-carboxamido]succinate + ADP + phosphate + 2 H(+)
- PurB, Adenylosuccinate lyase (COG0015; EC 4.3.2.2): NPUN_RS12610 (WP_012409063.1, 431 aa)
  (1) N(6)-(1,2-dicarboxyethyl)-AMP = fumarate + AMP. (2) (2S)-2-[5-amino-1-(5-phospho-beta-D-ribosyl)imidazole-4-carboxamido]succinate = 5-amino-1-(5-phospho-beta-D-ribosyl)imidazole-4-carboxamide + fumarate
- PurH, Phosphoribosylaminoimidazolecarboxamide formyltransferase (AICAR transformylase) (COG0138; EC 2.1.2.3): NPUN_RS32065 (WP_012412528.1, 514 aa)
  (6R)-10-formyltetrahydrofolate + 5-amino-1-(5-phospho-beta-D-ribosyl)imidazole-4-carboxamide = 5-formamido-1-(5-phospho-D-ribosyl)imidazole-4-carboxamide + (6S)-5,6,7,8-tetrahydrofolate
- PurA, Adenylosuccinate synthase (COG0104; EC 6.3.4.4): NPUN_RS03100 (WP_012407391.1, 447 aa)
  IMP + L-aspartate + GTP = N(6)-(1,2-dicarboxyethyl)-AMP + GDP + phosphate + 2 H(+)
- GuaB, IMP dehydrogenase/GMP reductase (COG0516; EC 1.1.1.205): NPUN_RS28270 (WP_012411837.1, 387 aa)
  IMP + NAD(+) + H2O = XMP + NADH + H(+)
- GuaA1, GMP synthase, glutamine amidotransferase domain (COG0518; EC 6.3.5.2): NPUN_RS03595 (WP_012407487.1, 540 aa)
  XMP + L-glutamine + ATP + H2O = GMP + L-glutamate + AMP + diphosphate + 2 H(+)
- GuaA2, GMP synthase, PP-ATPase domain/subunit (COG0519; EC 6.3.5.2): NPUN_RS03595 (WP_012407487.1, 540 aa)
  XMP + L-glutamine + ATP + H2O = GMP + L-glutamate + AMP + diphosphate + 2 H(+)
Not found in this genome: PurP (COG1759), PurO (COG3363)
